Nucleotides and nucleic acids in Bordetella parapertussis Bpp5
Subsystem of EMBL GEMs Bordetella parapertussis Bpp5, a genome-scale metabolic model of Bordetella parapertussis Bpp5. It holds 3 reactions.
The model file names no subsystems; reactions are grouped by the subsystem or pathway that their identifiers have in BiGG, VMH, KEGG or MetaCyc, so a group may be only a fragment of its pathway.

1. Deoxycytidine kinase, EC 2.7.1.145, 2.7.1.213, 2.7.1.74
   ATP + Deoxycytidine → ADP + DCMP + H+  (cytosol)

2. Deoxyinosine kinase
   ATP + Deoxyinosine → ADP + DIMP  (cytosol)

3. Uricase, EC 1.7.3.3
   2 H2O + O2 + Urate → Allantoin + CO2 + Hydrogen peroxide  (cytosol)